N(7)-methylguanine-tRNA biosynthesis in Nitratireductor aquibiodomus

Class: tRNA modification. Proteins placed by automatic annotation (unreviewed entries).

Member: tRNA (guanine(46)-N(7))-methyltransferase (EC 2.1.1.33). Genes: trmB (SAMN05216452_2684, A0A1H4L908)
  guanosine(46) in tRNA + S-adenosyl-L-methionine = N(7)-methylguanosine(46) in tRNA + S-adenosyl-L-homocysteine [RHEA:42708]
